Exchange and demand reactions in Psychroserpens mesophilus JCM 13413
Subsystem of EMBL GEMs Psychroserpens mesophilus JCM 13413, a genome-scale metabolic model of Psychroserpens mesophilus JCM 13413. It holds 121 reactions.

Boundary reactions, extracellular space, both ways: D-Glucose; H2O; H+; 2-Phosphoglycolate; L-Leucine; 3-Methylbutanoic acid; 4-Aminobenzoate; L-Alanine; Chloride; L-Arabinose; 4-Aminobutanoate; Acetoacetate; Acetaldehyde; Acetate; Phosphate; Adenosine; Ammonium; L-Asparagine; D-Alanine; L-Glutamine; Glycine; L-Arginine; Cys-Gly; Maltose; Amylose (n=300 repeat units, alpha-1,4-glc); Fe3+; L-Lysine; Ornithine; Arsenite; Arsenate; Potassium; Methanol; Butanol; Butyrate (n-C4:0); Benzoate; Calcium; Catechol; Cellulose (n=4 repeating units); Citrate; Magnesium; Mn2+; Co2+; Zinc; Formate; Oxalate; CO2; Cu2+; O2; L-Glutamate; Cytidine; Deoxyadenosine; Deoxycytidine; 2-3-dihydroxybenzoylserine trimer-Fe-III; D-Serine; Deoxyuridine; Celluose (n=500 repeating units, beta-1,4 glc); Ethanol; H2; Fe2+; Enterochelin; Fe-enterobactin; D-Glucose 1-phosphate; Sn-Glycero-3-phosphoethanolamine; Alpha-D-Galactose 1-phosphate; D-Galactose; Galactitol; Reduced glutathione; D-Gluconate; D-Glucuronate; Beta-1,3/1,4-glucan (Barley, n=1500, Glc beta1->3,4 Glc); Beta-1,3/1,4-glucan (Barley, n=6, Glc beta1->3,4 Glc); Beta-1,3/1,4-glucan (Barley, n=4, Glc beta1->3,4 Glc); Glycolate; Glycogen (n=1500 repeat units) (glc alpha 1,4/6 glc); Glycerol; 4-Amino-4-deoxy-L-arabinose modified core oligosaccharide lipid A (G. metallireducens, variant 1); 4-Amino-4-deoxy-L-arabinose modified core oligosaccharide lipid A (G. metallireducens, variant 2); Oxidized glutathione; Hydrogen peroxide; Guanine; Hydrogen sulfide; Protoheme; 4-Hydroxyphenylacetate; Isobutyrate; L-Isoleucine; Myo-Inositol; KDO(2)-lipid IV(A); L-alanine-L-glutamate; KDO(2)-lipid (A); Laminaribiose; Laminarin (n=30 repeat units, beta -1,3 glc); Maltoheptaose; Melibiose; Undecaprenyl diphosphate; NMN; Nitrite; Nitrate; Uridine; Undecaprenyl diphosphate galactose-rhamnose-mannose-abequose-acetyl; Phenylacetic acid; Propionate (n-C3:0); 1-Propanol; L-Prolinylglycine; Putrescine; Pyridoxine; Pyruvate; Sulfate; Urate; L-Valine; Urea; Salmochelin-S4-Fe-III; Salmochelin-S4; D-Sorbitol; Sulfur; Thiamin; Thymidine; Toluene; Trehalose; Undecaprenyl phosphate.

Boundary reactions, cytosol, leaves the system: 5'-deoxyribose; Lipoate (protein bound).